Organism: Elaeis guineensis
Source: MapMan bin assignment (PLAZA 5.0)

Genes assigned to this bin (4):
p5.00_sc00040_p0046, p5.00_sc00040_p0047, p5.00_sc00212_p0005, p5.00_sc00212_p0006

MapMan bin: Chromatin organisation > post-translational histone modification > histone acetylation > NuA4 histone acetyltransferase complex > assembly platform > assembly platform component TRA1
Identifier: 12.3.1.1.2.2
Parent bin: Chromatin organisation > post-translational histone modification > histone acetylation > NuA4 histone acetyltransferase complex > assembly platform
